Pyruvate metabolism in Oenococcus kitaharae DSM 17330
Subsystem of EMBL GEMs Oenococcus kitaharae DSM 17330, a genome-scale metabolic model of Oenococcus kitaharae DSM 17330. It holds 9 reactions and 8 genes.
The model file names no subsystems; reactions are grouped by the subsystem or pathway that their identifiers have in BiGG, VMH, KEGG or MetaCyc, so a group may be only a fragment of its pathway.

1. Acetate kinase (ACKr), EC 2.7.2.15
   Acetate + ATP <=> Acetyl phosphate + ADP  (cytosol)
   Genes: OKIT_RS05815 [WP_007746122_1]

2. Phosphotransacetylase (PTAr), EC 2.3.1.8
   Acetyl-CoA + Phosphate <=> Acetyl phosphate + CoA  (cytosol)
   Genes: pta [WP_007747280_1]

3. Aldose reductase (acetol) (ALR3)
   Acetol + H+ + NADPH => (S)-Propane-1,2-diol + NADP+  (cytosol)

4. D-lactate dehydrogenase (LDH_D), EC 1.1.1.28
   D-Lactate + NAD+ <=> H+ + NADH + Pyruvate  (cytosol)
   Genes: OKIT_RS00990 [WP_007744520_1] or OKIT_RS04125 [WP_007745580_1] or WP_081466734.1

5. Pyruvate Oxidase (2) (POX2)
   H+ + H2O + 1.5 O2 + Phosphate + Pyruvate => Acetyl phosphate + CO2 + 2 Hydrogen peroxide  (cytosol)
   Genes: OKIT_RS05450 [WP_007745997_1]

6. Acetaldehyde dehydrogenase (acetylating) (ACALD), EC 1.2.1.10
   Acetaldehyde + CoA + NAD+ <=> Acetyl-CoA + H+ + NADH  (cytosol)
   Genes: adhE [WP_007746123_1]

7. Acetaldehyde dehydrogenase (ADHEr)
   Acetyl-CoA + 2 H+ + 2 NADH => CoA + Ethanol + 2 NAD+  (cytosol)
   Genes: adhE [WP_007746123_1]

8. Alcohol dehydrogenase (ethanol) (ALCD2x), EC 1.1.1.71
   Ethanol + NAD+ <=> Acetaldehyde + H+ + NADH  (cytosol)
   Genes: adhP [WP_007745756_1] or adhE [WP_007746123_1]

9. Alcohol dehydrogenase  reverse rxn  acetaldehyde   ethanol (ALCD2ir), EC 1.1.1.71
   Acetaldehyde + H+ + NADH => Ethanol + NAD+  (cytosol)
   Genes: adhP [WP_007745756_1] or adhE [WP_007746123_1]

Genes: adhE, OKIT_RS05815, adhP, OKIT_RS00990, OKIT_RS04125, WP_081466734.1, OKIT_RS05450, pta